Nitrogen metabolism - Corynebacterium geronticis
KEGG pathway cgk00910
Organism: Corynebacterium geronticis (Prokaryotes > Bacteria > Actinomycetota > Corynebacterium)
Derived from the reference map by orthology, which does not show that the pathway is active here.
Class: Metabolism > Energy metabolism

The biological process of the nitrogen cycle is a complex interplay among different microorganisms catalyzing different reactions, where nitrogen is found in various oxidation states ranging from +5 in nitrate to -3 in ammonia. The core nitrogen cycle involves four reduction pathways and two oxidation pathways. Nitrogen fixation is the process of reducing atmospheric molecular nitrogen to ammonia, a biologically useful reduced form incorporated into amino acids and other vital compounds. The ability of fixing atmospheric nitrogen by the nitrogenase enzyme complex is present in restricted prokaryotes (diazotrophs). The other reduction pathways are assimilatory nitrate reduction and dissimilatory nitrate reduction both for conversion to ammonia, and denitrification. Denitrification is a respiration in which nitrate or nitrite is reduced as a terminal electron acceptor under low oxygen or anoxic conditions, producing gaseous nitrogen compounds (N2, NO and N2O) to the atmosphere. The two oxidation pathways are nitrification and anaerobic ammonium oxidation (anammox). Nitrification is the oxidation of ammonia (NH3) with oxygen into nitrite followed by the oxidation of nitrite into nitrate. The first step is performed by ammonia-oxidizing microorganisms (e.g., Nitrosomonas and Nitrosococcus) and the second step by nitrite-oxidizing microorganisms (e.g., Nitrobacter). Anammox is a biochemical process of oxidizing ammonium (NH4+) into dinitrogen gas (N2) using nitrite as an electron acceptor. It occurs in the anammoxosome, a membrane bound compartment inside the cytoplasm, of anammox bacteria (e.g., Planctomycetes).

## Denitrification, nitrate => nitrogen (module M00529, partly present)
1. Nitrate <=> Nitrite. Nitrite + Acceptor + H2O <=> Nitrate + Reduced acceptor (R00798, EC 1.7.99.-). Catalysed by nitrate reductase / nitrite oxidoreductase, alpha subunit: narG (CGERO_04530); nitrate reductase / nitrite oxidoreductase, beta subunit: narY (CGERO_04525); nitrate reductase gamma subunit: narX1 (CGERO_04515).
2. Nitrite => Nitric oxide. Nitric oxide + H2O + Ferricytochrome c <=> Nitrite + Ferrocytochrome c + H+ (R00783, EC 1.7.2.1). Catalysed by nitrite reductase (NO-forming): aniA (CGERO_00730). Alternatively: Nitric oxide + H2O + Oxidized azurin <=> Nitrite + Reduced azurin + H+ (R00785, EC 1.7.2.1). Catalysed by nitrite reductase (NO-forming): aniA.
3. Nitric oxide => Nitrous oxide. 2 Nitric oxide + 2 Ferrocytochrome c + 2 H+ <=> Nitrous oxide + 2 Ferricytochrome c + H2O (R00294, EC 1.7.2.5). Catalysed by nitric oxide reductase subunit B: norB (CGERO_10265).
4. Nitrous oxide => Nitrogen. Reaction R02804. No gene is listed for this step.

## Further reactions
* Nitrate => Nitrite. Nitrate + Hydroquinone <=> Nitrite + Quinone + H2O (R09497, EC 1.7.5.1). Catalysed by nitrate reductase / nitrite oxidoreductase, alpha subunit: narG; nitrate reductase / nitrite oxidoreductase, beta subunit: narY; nitrate reductase gamma subunit: narX1.
* Ammonia => L-Glutamine. ATP + L-Glutamate + Ammonia <=> ADP + Orthophosphate + L-Glutamine (R00253, EC 6.3.1.2). Catalysed by glutamine synthetase: glnA1 (CGERO_07580), glnA2 (CGERO_07690).
* L-Glutamate <=> Ammonia. L-Glutamate + NADP+ + H2O <=> 2-Oxoglutarate + Ammonia + NADPH + H+ (R00248, EC 1.4.1.13, 1.4.1.4). Catalysed by glutamate dehydrogenase (NADP+): gdhA (CGERO_07075); glutamate synthase (NADPH) large chain: gltB1 (CGERO_07615); glutamate synthase (NADPH) small chain: gltB2 (CGERO_07620).
* L-Glutamine => L-Glutamate. 2 L-Glutamate + NADP+ <=> L-Glutamine + 2-Oxoglutarate + NADPH + H+ (R00114, EC 1.4.1.13). Catalysed by glutamate synthase (NADPH) large chain: gltB1; glutamate synthase (NADPH) small chain: gltB2.
* CO2 => HCO3-. HCO3- + H+ <=> CO2 + H2O (R10092, EC 4.2.1.1). Catalysed by carbonic anhydrase: mtcA2 (CGERO_01735).
* 2-Nitropropane => Nitrite. Ethylnitronate + Oxygen + Reduced FMN <=> Acetaldehyde + Nitrite + FMN + H2O (R00025, EC 1.13.12.16). Catalysed by nitronate monooxygenase: CGERO_08105.

## Other genes on the map
* narK (CGERO_04535): Nitrate/nitrite transporter NarK [K02575]
